A KEGG organism pathway
Organism: Aeromonas salmonicida subsp. salmonicida A449 (Prokaryotes > Bacteria > other Gammaproteobacteria > Aeromonas)
Projected from a reference pathway through KEGG orthologs, so not all of it need apply to this organism.

[Reactions]
- Propenoyl-CoA <=> 3-Hydroxypropionyl-CoA. 3-Hydroxypropionyl-CoA <=> Propenoyl-CoA + H2O (R03045, EC 4.2.1.17). Catalysed by 3-hydroxyacyl-CoA dehydrogenase / enoyl-CoA hydratase / 3-hydroxybutyryl-CoA epimerase: fadJ (ASA_2145); 3-hydroxyacyl-CoA dehydrogenase / enoyl-CoA hydratase / 3-hydroxybutyryl-CoA epimerase / enoyl-CoA isomerase: fadB (ASA_4250).
- 3-Oxopropanoate => Acetyl-CoA. 3-Oxopropanoate + CoA + NAD+ <=> Acetyl-CoA + CO2 + NADH + H+ (R00705, EC 1.2.1.18, 1.2.1.27). Catalysed by malonate-semialdehyde dehydrogenase (acetylating) / methylmalonate-semialdehyde dehydrogenase: mmsA (ASA_1913), mmsA (ASA_4152).
- 3-Oxopropanoate => Acetyl-CoA. 3-Oxopropanoate + CoA + NADP+ <=> Acetyl-CoA + CO2 + NADPH + H+ (R00706, EC 1.2.1.18). Catalysed by malonate-semialdehyde dehydrogenase (acetylating) / methylmalonate-semialdehyde dehydrogenase: mmsA.
- (S)-Methylmalonyl-CoA <=> (R)-Methylmalonyl-CoA. (R)-Methylmalonyl-CoA <=> (S)-Methylmalonyl-CoA (R02765, EC 5.1.99.1). Catalysed by methylmalonyl-CoA/ethylmalonyl-CoA epimerase: ASA_0141.
- Oxaloacetate + Propanoyl-CoA <=> 2-Methylcitrate. 2-Methylcitrate + CoA <=> Propanoyl-CoA + Oxaloacetate + H2O (R00931, EC 2.3.3.5). Catalysed by 2-methylcitrate synthase: prpC (ASA_2040).
- 2-Methylcitrate => (Z)-But-2-ene-1,2,3-tricarboxylate. 2-Methylcitrate <=> (Z)-But-2-ene-1,2,3-tricarboxylate + H2O (R04424, EC 4.2.1.79). Catalysed by 2-methylcitrate dehydratase: prpD (ASA_2039).
- (Z)-But-2-ene-1,2,3-tricarboxylate <=> (2S,3R)-3-Hydroxybutane-1,2,3-tricarboxylate. (2S,3R)-3-Hydroxybutane-1,2,3-tricarboxylate <=> (Z)-But-2-ene-1,2,3-tricarboxylate + H2O (R04425, EC 4.2.1.99). Catalysed by aconitate hydratase 2 / 2-methylisocitrate dehydratase: acnB (ASA_0427).
- (2S,3R)-3-Hydroxybutane-1,2,3-tricarboxylate <=> Succinate. (2S,3R)-3-Hydroxybutane-1,2,3-tricarboxylate <=> Pyruvate + Succinate (R00409, EC 4.1.3.30). Catalysed by isocitrate/methylisocitrate lyase: aceA (ASA_1514); methylisocitrate lyase: prpB (ASA_2041).
- Propanoyl-CoA <=> Propionyladenylate. Propionyladenylate + CoA <=> AMP + Propanoyl-CoA (R00926, EC 6.2.1.1). Catalysed by acetyl-CoA synthetase: acsA (ASA_0967).
- Propionyladenylate <=> Propanoate. ATP + Propanoate <=> Diphosphate + Propionyladenylate (R01354, EC 6.2.1.1). Catalysed by acetyl-CoA synthetase: acsA.
- Propanoyl phosphate <=> Propanoyl-CoA. Propanoyl-CoA + Orthophosphate <=> Propanoyl phosphate + CoA (R00921, EC 2.3.1.8). Catalysed by phosphate acetyltransferase: pta (ASA_3402).
- 2-Oxobutanoate <=> Propanoyl-CoA. 2-Oxobutanoate + CoA <=> Propanoyl-CoA + Formate (R06987, EC 2.3.1.54). Catalysed by formate C-acetyltransferase: pflB (ASA_2352).
- Thiamin diphosphate + 2-Oxobutanoate => 2-(alpha-Hydroxypropyl)thiamine diphosphate. 2-Oxobutanoate + Thiamin diphosphate <=> 2-(alpha-Hydroxypropyl)thiamine diphosphate + CO2 (R10996, EC 1.2.4.4). Catalysed by 2-oxoisovalerate dehydrogenase E1 component subunit alpha: ASA_1467; 2-oxoisovalerate dehydrogenase E1 component subunit beta: ASA_1468.
- 2-(alpha-Hydroxypropyl)thiamine diphosphate + Enzyme N6-(lipoyl)lysine <=> Enzyme N6-(S-propyldihydrolipoyl)lysine + Thiamin diphosphate (R10997, EC 1.2.4.4). Catalysed by 2-oxoisovalerate dehydrogenase E1 component subunit alpha: ASA_1467; 2-oxoisovalerate dehydrogenase E1 component subunit beta: ASA_1468.
- Enzyme N6-(dihydrolipoyl)lysine => Enzyme N6-(lipoyl)lysine. Enzyme N6-(dihydrolipoyl)lysine + NAD+ <=> Enzyme N6-(lipoyl)lysine + NADH + H+ (R07618, EC 1.8.1.4). Catalysed by dihydrolipoyl dehydrogenase: lpdA (ASA_0421).
- Propanoate <=> Propanoyl phosphate. ATP + Propanoate <=> ADP + Propanoyl phosphate (R01353, EC 2.7.2.1). Catalysed by acetate kinase: ackA (ASA_3401), ackA (ASA_3549).
- 3-Oxopropanoate <=> beta-Alanine. L-Alanine + 3-Oxopropanoate <=> Pyruvate + beta-Alanine (R00907, EC 2.6.1.18). Catalysed by beta-alanine--pyruvate transaminase: ASA_4153.
- beta-Alanine <=> 3-Oxopropanoate. beta-Alanine + 2-Oxoglutarate <=> 3-Oxopropanoate + L-Glutamate (R00908, EC 2.6.1.19). Catalysed by 4-aminobutyrate aminotransferase / (S)-3-amino-2-methylpropionate transaminase / 5-aminovalerate transaminase: gabT (ASA_3021).
- Acetyl-CoA => Malonyl-CoA. ATP + Acetyl-CoA + HCO3- <=> ADP + Orthophosphate + Malonyl-CoA (R00742, EC 6.4.1.2). Catalysed by acetyl-CoA carboxylase, biotin carboxylase subunit: accC (ASA_0964); acetyl-CoA carboxylase carboxyl transferase subunit alpha: accA (ASA_3144); acetyl-CoA carboxylase carboxyl transferase subunit beta: accD (ASA_2530); acetyl-CoA carboxylase biotin carboxyl carrier protein: accB (ASA_0965).
- (S)-Methylmalonate semialdehyde => Propanoyl-CoA. (S)-Methylmalonate semialdehyde + CoA + NAD+ <=> Propanoyl-CoA + CO2 + NADH + H+ (R00935, EC 1.2.1.27). Catalysed by malonate-semialdehyde dehydrogenase (acetylating) / methylmalonate-semialdehyde dehydrogenase: mmsA.
- Succinate <=> Succinyl-CoA. ATP + Succinate + CoA <=> ADP + Orthophosphate + Succinyl-CoA (R00405, EC 6.2.1.5). Catalysed by succinyl-CoA synthetase alpha subunit: sucD (ASA_2354); succinyl-CoA synthetase beta subunit: sucC (ASA_2355).
- Glycerone phosphate => Methylglyoxal. Glycerone phosphate <=> Methylglyoxal + Orthophosphate (R01016, EC 4.2.3.3). Catalysed by methylglyoxal synthase: mgsA (ASA_0469).
- Methylglyoxal => Hydroxyacetone. Methylglyoxal + NADPH + H+ <=> Hydroxyacetone + NADP+ (R02528, EC 1.1.1.-). Catalysed by NADP-dependent alcohol dehydrogenase: ASA_0235, ASA_3710.
- Hydroxyacetone => Propane-1,2-diol. Propane-1,2-diol + NAD+ <=> Hydroxyacetone + NADH + H+ (R10717, EC 1.1.1.6). Catalysed by glycerol dehydrogenase: gldA (ASA_2274), cgrD (ASA_4048).
- (S)-Lactaldehyde <=> Methylglyoxal. (S)-Lactaldehyde + NAD+ <=> Methylglyoxal + NADH + H+ (R10715, EC 1.1.1.6). Catalysed by glycerol dehydrogenase: gldA, cgrD.

[Compounds on the reference map, across all species]
Acetyl-CoA; Succinate; Thiamin diphosphate; Malonyl-CoA; Succinyl-CoA; beta-Alanine; Propanoyl-CoA; 2-Oxobutanoate; Glycerone phosphate; Propanoate; (S)-Lactate; 3-Oxopropanoate; (S)-Lactaldehyde; Propanal; Acrylic acid; Methylglyoxal; Propane-1,2-diol; (S)-Methylmalonyl-CoA; Propynoate; Lactoyl-CoA; Propenoyl-CoA; 3-Hydroxypropanoate; (R)-Methylmalonyl-CoA; Methylmalonate; 2-Methylcitrate; beta-Alanyl-CoA; Propanoyl phosphate; (Z)-But-2-ene-1,2,3-tricarboxylate; (2S,3R)-3-Hydroxybutane-1,2,3-tricarboxylate; Hydroxyacetone; 3-Hydroxypropionyl-CoA; Propane-1-ol; Propionyladenylate; 2-Hydroxybutanoic acid; 3-Oxopropionyl-CoA; (S)-Methylmalonate semialdehyde; Enzyme N6-(lipoyl)lysine; Enzyme N6-(dihydrolipoyl)lysine; 2-(alpha-Hydroxypropyl)thiamine diphosphate; Enzyme N6-(S-propyldihydrolipoyl)lysine; 2-Methyl-trans-aconitate

The pathway described above: Propanoate metabolism - Aeromonas salmonicida subsp. salmonicida A449
KEGG pathway asa00640
Class: Metabolism > Carbohydrate metabolism

[Modules complete in this genome]
- Methylcitrate cycle (M00982)

[Related pathways]
- Glycolysis / Gluconeogenesis; Citrate cycle (TCA cycle); Glycine, serine and threonine metabolism; Cysteine and methionine metabolism; Valine, leucine and isoleucine degradation; beta-Alanine metabolism; Pyruvate metabolism; C5-Branched dibasic acid metabolism; Pantothenate and CoA biosynthesis
